Organism: Serinicoccus hydrothermalis. Proteins placed by automatic annotation (unreviewed entries).

Sub-pathway: D-fructose 6-phosphate from N-acetylneuraminate
Step 5 of 5: glucosamine-6-phosphate deaminase (EC 3.5.99.6). Genes: nagB (SGUI_0628, A0A1B1N9E2)
  alpha-D-glucosamine 6-phosphate + H2O = beta-D-fructose 6-phosphate + NH4(+) [RHEA:12172]

Pathway: N-acetylneuraminate degradation (amino-sugar metabolism) in Serinicoccus hydrothermalis.
